Glycogen biosynthesis in Brugia pahangi

Class: Glycan biosynthesis. Proteins placed by automatic annotation (unreviewed entries).

Member: glycogen(starch) synthase (EC 2.4.1.11). Genes: BPAG_LOCUS3965 (A0A0N4T715), BPAG_LOCUS5058 (A0A0N4TA57), BPAG_LOCUS5291 (A0A0N4TAU0), BPAG_LOCUS5438 (A0A0N4TB85), BPAG_LOCUS11892 (A0A0N4TT76), BPAG_LOCUS14491 (A0A0N4TZU3)
  [(1->4)-alpha-D-glucosyl](n) + UDP-alpha-D-glucose = [(1->4)-alpha-D-glucosyl](n+1) + UDP + H(+) [RHEA:18549]
Member: UTP--glucose-1-phosphate uridylyltransferase (EC 2.7.7.9). Genes: BPAG_LOCUS8379 (A0A158PQU5)
  alpha-D-glucose 1-phosphate + UTP + H(+) = UDP-alpha-D-glucose + diphosphate [RHEA:19889]
